Redox homeostasis > thiol-based redox regulation > peroxiredoxin activities
Phyllostachys edulis, MapMan bin assignment (PLAZA 5.0)

Identifier: 10.4.2
Parent bin: Redox homeostasis > thiol-based redox regulation
Child terms with annotated genes: Redox homeostasis > thiol-based redox regulation > peroxiredoxin activities > typical 2-Cys peroxiredoxin (2-CysPrx) (5); Redox homeostasis > thiol-based redox regulation > peroxiredoxin activities > atypical 2-Cys peroxiredoxin (PrxQ) (2); Redox homeostasis > thiol-based redox regulation > peroxiredoxin activities > 1-Cys peroxiredoxin (1-CysPrx) (1); Redox homeostasis > thiol-based redox regulation > peroxiredoxin activities > type-2 peroxiredoxin (PrxII) (17)

Redox homeostasis > thiol-based redox regulation > peroxiredoxin activities > typical 2-Cys peroxiredoxin (2-CysPrx) (5):
- PH02Gene07669
- PH02Gene30692
- PH02Gene41930
- PH02Gene43096
- PH02Gene43495

Redox homeostasis > thiol-based redox regulation > peroxiredoxin activities > atypical 2-Cys peroxiredoxin (PrxQ) (2):
- PH02Gene09585
- PH02Gene09584

Redox homeostasis > thiol-based redox regulation > peroxiredoxin activities > 1-Cys peroxiredoxin (1-CysPrx) (1):
- PH02Gene35760

Redox homeostasis > thiol-based redox regulation > peroxiredoxin activities > type-2 peroxiredoxin (PrxII) (17):
- PH02Gene00583
- PH02Gene04184
- PH02Gene08291
- PH02Gene09095
- PH02Gene10252
- PH02Gene10292
- PH02Gene21725
- PH02Gene22954
- PH02Gene23072
- PH02Gene28744
- PH02Gene33295
- PH02Gene34475
- PH02Gene40369
- PH02Gene42724
- PH02Gene44630
- PH02Gene45148
- PH02Gene48659
